Organism: Lotus japonicus
Source: MapMan bin assignment (PLAZA 5.0) (part 2 of 2)

Transcription factor (7):
Lj1g0015191, Lj2g0017985, Lj2g0028107, Lj5g0020032, Lj5g0027909, Lj6g0011510, Lj6g0024738

Transcription factor (8):
Lj2g0004740, Lj3g0003552, Lj3g0006677, Lj3g0008343, Lj3g0017534, Lj5g0013458, Lj5g0023059, LjContig00141g0000877

Homeobox transcription factor superfamily (129):
Lj1g0017549, Lj2g0013241, Lj3g0018792, Lj5g0007965, Lj2g0002684, Lj5g0004062, Lj4g0000502, Lj2g0015097, Lj3g0012587, Lj4g0027969, Lj3g0014798, Lj2g0001580, LjContig00408g0000741, Lj4g0021504, Lj4g0004271, Lj4g0000173, Lj1g0003933, Lj4g0001811, Lj5g0017624, Lj6g0011546, Lj3g0009417, Lj3g0004936, Lj2g0000553, Lj2g0000398, Lj4g0017369,
Lj3g0020260, Lj1g0007251, Lj1g0012309, Lj4g0005482, Lj3g0005082, Lj6g0018427, Lj6g0021226, Lj1g0003058, Lj4g0025099, Lj1g0023269, LjContig00312_ERROPOS870357g0021416, Lj1g0010945, Lj2g0012105, Lj1g0027200, LjContig00049g0025092, Lj5g0017197, Lj2g0010289, Lj1g0008977, Lj5g0015723, Lj1g0006197, Lj5g0017112, Lj2g0024999, Lj4g0018002, Lj4g0020493, Lj4g0018259,
Lj2g0021304, Lj2g0015204, Lj3g0010793, LjContig00238g0005893, Lj6g0027145, Lj4g0002272, Lj1g0008399, Lj4g0027670, Lj6g0002831, Lj1g0001383, Lj3g0021354, Lj3g0022549, Lj1g0009539, Lj4g0022234, Lj2g0016393, Lj1g0015202, Lj1g0027637, Lj6g0017205, Lj3g0003046, Lj3g0007087, Lj3g0003643, Lj6g0009288, Lj3g0017892, Lj4g0003446, Lj3g0022578,
Lj1g0019631, Lj1g0001449, Lj2g0004482, Lj3g0021609, Lj3g0005933, Lj4g0012297, Lj3g0003378, Lj5g0015858, Lj3g0022209, Lj6g0012092, Lj5g0025436, Lj3g0026761, Lj1g0004722, Lj5g0012934, Lj5g0000192, Lj3g0001853, Lj1g0011612, Lj5g0019551, Lj1g0005668, Lj6g0001264, Lj1g0012214, Lj2g0015468, Lj1g0016675, Lj2g0001982, Lj2g0003874,
Lj1g0020844, Lj5g0000140, Lj3g0025749, Lj1g0025056, Lj5g0001279, Lj3g0001015, Lj2g0001819, Lj5g0013038, Lj1g0013024, LjContig00564g0013607, Lj1g0025796, Lj3g0017265, Lj5g0004999, Lj6g0027679, Lj1g0007582, Lj2g0024695, Lj2g0009903, Lj5g0011394, Lj4g0025820, Lj6g0018010, Lj3g0018362, Lj2g0012054, Lj2g0005522, Lj3g0010650, LjContig00357g0012765,
Lj4g0020704, Lj3g0014843, Lj2g0009529, Lj4g0019920

Transcription factor (181):
Lj1g0000517, Lj1g0001612, Lj1g0003364, Lj1g0003952, Lj1g0006722, Lj1g0007435, Lj1g0008378, Lj1g0009299, Lj1g0009727, Lj1g0010568, Lj1g0010959, Lj1g0013455, Lj1g0013624, Lj1g0013741, Lj1g0013991, Lj1g0014872, Lj1g0015950, Lj1g0016448, Lj1g0017441, Lj1g0017757, Lj1g0019186, Lj1g0019190, Lj1g0019385, Lj1g0020485, Lj1g0021883,
Lj1g0022078, Lj1g0022554, Lj1g0023424, Lj1g0023592, Lj1g0024467, Lj1g0024530, Lj1g0024560, Lj1g0025359, Lj1g0026241, Lj1g0026648, Lj1g0026704, Lj1g0027351, Lj2g0000183, Lj2g0001973, Lj2g0002048, Lj2g0002533, Lj2g0004800, Lj2g0005065, Lj2g0005910, Lj2g0007139, Lj2g0007962, Lj2g0009558, Lj2g0009723, Lj2g0010582, Lj2g0011379,
Lj2g0012609, Lj2g0012749, Lj2g0012973, Lj2g0013602, Lj2g0016079, Lj2g0016227, Lj2g0017735, Lj2g0018036, Lj2g0021190, Lj2g0022928, Lj2g0024101, Lj2g0026159, Lj2g0026439, Lj2g0027797, Lj3g0000241, Lj3g0002714, Lj3g0002883, Lj3g0003103, Lj3g0004595, Lj3g0005850, Lj3g0005882, Lj3g0006710, Lj3g0007038, Lj3g0008180, Lj3g0008209,
Lj3g0008282, Lj3g0008754, Lj3g0011529, Lj3g0011993, Lj3g0012603, Lj3g0013175, Lj3g0014837, Lj3g0016730, Lj3g0016767, Lj3g0017685, Lj3g0017864, Lj3g0018722, Lj3g0020181, Lj3g0020213, Lj3g0020707, Lj3g0020806, Lj3g0021093, Lj3g0022326, Lj3g0024017, Lj3g0024272, Lj3g0024602, Lj3g0024873, Lj3g0024962, Lj3g0026198, Lj3g0027438,
Lj4g0001908, Lj4g0002570, Lj4g0003570, Lj4g0004123, Lj4g0004861, Lj4g0006021, Lj4g0006918, Lj4g0008008, Lj4g0008108, Lj4g0009128, Lj4g0009423, Lj4g0009952, Lj4g0010944, Lj4g0013270, Lj4g0016004, Lj4g0016525, Lj4g0017696, Lj4g0018416, Lj4g0020467, Lj4g0020809, Lj4g0020895, Lj4g0020907, Lj4g0022968, Lj4g0023024, Lj4g0023836,
Lj4g0024645, Lj4g0025998, Lj4g0026669, Lj4g0026815, Lj4g0026981, Lj4g0027774, Lj4g0028074, Lj5g0000172, Lj5g0000208, Lj5g0000327, Lj5g0001067, Lj5g0002267, Lj5g0002505, Lj5g0002934, Lj5g0002964, Lj5g0005318, Lj5g0006047, Lj5g0008330, Lj5g0009311, Lj5g0009473, Lj5g0010023, Lj5g0010523, Lj5g0011967, Lj5g0012598, Lj5g0013853,
Lj5g0014099, Lj5g0015794, Lj5g0018245, Lj5g0019111, Lj5g0022580, Lj5g0023940, Lj5g0025775, Lj5g0027401, Lj5g0028138, Lj6g0002586, Lj6g0002908, Lj6g0002961, Lj6g0004328, Lj6g0007978, Lj6g0008025, Lj6g0012273, Lj6g0015166, Lj6g0016286, Lj6g0019028, Lj6g0019583, Lj6g0022099, Lj6g0027487, Lj6g0027740, Lj6g0027746, Lj6g0028057,
LjContig00141g0021565, LjContig00310g0018130, LjContig00357g0025242, LjContig00408g0004593, LjContig00408g0015397, LjContig00408g0019640

Transcription factor (2):
Lj5g0004266 Lj1g0024655

Transcription factor (4):
Lj1g0023499, Lj2g0007138, Lj4g0014751, Lj4g0017365

Transcription factor (7):
Lj1g0019523, Lj2g0025461, Lj2g0028243, Lj3g0026716, Lj4g0021715, Lj5g0004574, Lj6g0010477

Transcription factor (2):
Lj3g0002758, Lj4g0003465

Transcription factor (22):
Lj4g0024409, Lj6g0003199, LjContig00141g0026474, Lj3g0016701, Lj1g0008900, Lj5g0023342, Lj5g0006620, Lj6g0018492, Lj6g0021534, Lj3g0002803, Lj5g0019930, Lj3g0004934, Lj3g0025336, Lj5g0025228, Lj1g0027907, Lj1g0011176, Lj3g0000913, Lj4g0016088, Lj1g0008429, Lj1g0005440, Lj5g0016912, Lj4g0000814

Phosphatase-type transcription factor (7):
Lj5g0005669, Lj4g0018921, Lj4g0003638, Lj1g0002787, Lj6g0026444, Lj2g0017517, Lj6g0018765

Transcription factor (5):
Lj1g0006067 Lj1g0009008 Lj2g0011259 Lj2g0027703 Lj3g0010037

Transcription factor (1):
Lj1g0022547

Transcription factor (7):
Lj1g0010133, Lj1g0023505, Lj3g0008896, Lj4g0026875, Lj5g0005515, Lj5g0021325, Lj6g0002601

BZIP transcription factor superfamily (80):
Lj1g0008463, Lj1g0021236, Lj1g0006880, Lj2g0001412, Lj2g0025662, Lj1g0022187, Lj4g0022788, Lj3g0012798, Lj3g0002701, Lj4g0013214, Lj1g0009474, Lj3g0000317, Lj4g0006564, Lj2g0012038, Lj2g0016043, Lj1g0028029, Lj5g0017671, LjContig00141g0020280, Lj5g0006001, Lj1g0000157, Lj6g0025552, Lj1g0023247, Lj3g0019556, Lj3g0017325, Lj1g0027014,
Lj6g0022439, Lj1g0008671, Lj3g0014331, Lj5g0022298, Lj3g0019068, Lj3g0019075, Lj3g0007989, Lj4g0003121, Lj2g0002677, Lj3g0024367, Lj2g0006680, Lj3g0015106, Lj5g0002209, Lj4g0019684, Lj3g0022692, Lj1g0002923, Lj2g0020906, Lj1g0005603, Lj4g0025152, Lj1g0004332, Lj2g0022381, Lj5g0014207, LjContig00564g0022059, Lj1g0026220, Lj3g0004023,
Lj3g0000024, Lj6g0001029, Lj6g0023138, Lj1g0027512, Lj3g0010567, Lj3g0018693, Lj3g0018486, LjContig00430g0025339, Lj1g0000152, Lj4g0020157, Lj1g0024778, Lj5g0016375, Lj1g0027374, Lj5g0027859, Lj3g0023616, Lj1g0000054, Lj4g0000001, Lj6g0000417, Lj1g0024809, Lj5g0024607, Lj2g0020358, Lj5g0007803, Lj5g0007046, Lj1g0009369, Lj3g0024239,
Lj4g0008832, Lj1g0005974, Lj5g0026084, Lj5g0000973, Lj3g0019182

Transcription factor (1):
Lj2g0008301

Transcription factor (16):
Lj1g0000830, LjContig00141g0020132, Lj2g0009454, Lj2g0016476, Lj6g0001831, Lj5g0005401, Lj6g0024852, Lj4g0004412, Lj1g0011616, Lj6g0009382, Lj3g0020046, Lj4g0005694, Lj3g0004199, Lj1g0003860, LjContig00222g0024611, Lj4g0010632

Transcription factor (4):
Lj3g0001486, Lj3g0016336, Lj3g0007977, Lj3g0000198

Transcription factor (12):
Lj1g0018494, Lj2g0008146, Lj4g0025032, Lj3g0014931, Lj6g0009882, Lj4g0026158, Lj4g0027094, Lj6g0025708, Lj6g0004228, Lj2g0003101, Lj6g0013412, Lj4g0027867

Transcription factor (97):
Lj1g0001309, Lj1g0001785, Lj1g0002394, Lj1g0003342, Lj1g0003981, Lj1g0004807, Lj1g0005077, Lj1g0005830, Lj1g0009739, Lj1g0012232, Lj1g0015716, Lj1g0017039, Lj1g0021005, Lj1g0022726, Lj1g0023623, Lj1g0025250, Lj2g0002576, Lj2g0004671, Lj2g0009070, Lj2g0009580, Lj2g0013643, Lj2g0014388, Lj2g0018924, Lj2g0019596, Lj2g0023561,
Lj2g0025478, Lj2g0026742, Lj2g0027348, Lj2g0027842, Lj3g0000730, Lj3g0002255, Lj3g0003429, Lj3g0006644, Lj3g0006959, Lj3g0007572, Lj3g0008758, Lj3g0008851, Lj3g0010458, Lj3g0010942, Lj3g0011471, Lj3g0014076, Lj3g0015805, Lj3g0020306, Lj3g0020528, Lj3g0023941, Lj3g0023952, Lj3g0024714, Lj3g0025415, Lj3g0025584, Lj3g0027245,
Lj4g0003455, Lj4g0005121, Lj4g0010555, Lj4g0011792, Lj4g0013040, Lj4g0015383, Lj4g0016999, Lj4g0018346, Lj4g0021877, Lj4g0022113, Lj4g0022639, Lj4g0026339, Lj5g0000269, Lj5g0003955, Lj5g0006079, Lj5g0006970, Lj5g0008674, Lj5g0011132, Lj5g0014284, Lj5g0017601, Lj5g0021168, Lj5g0023903, Lj6g0000593, Lj6g0001679, Lj6g0002047,
Lj6g0002412, Lj6g0002917, Lj6g0003423, Lj6g0005500, Lj6g0006221, Lj6g0007124, Lj6g0009990, Lj6g0017785, Lj6g0017880, Lj6g0017991, Lj6g0018942, Lj6g0022384, Lj6g0022528, Lj6g0023332, Lj6g0023979, Lj6g0025680, Lj6g0025848, LjContig00081g0010089, LjContig00126g0012758, LjContig00238g0008568, LjContig00302g0011664, LjContig00564g0008214

Transcription factor (9):
Lj4g0011139, Lj5g0027236, Lj3g0013386, LjContig00049g0005664, Lj6g0016073, Lj3g0011841, Lj2g0022541, Lj1g0023817, Lj3g0008866

Transcription factor (1):
LjContig00081g0010185

Transcription factor (3):
Lj1g0004866 Lj3g0021068 Lj5g0020963

Transcription factor (2):
Lj6g0001546, Lj3g0024872

NF-Y transcription factor complex (33):
Lj1g0001999, Lj1g0005757, Lj1g0008679, Lj1g0009917, Lj1g0023770, Lj2g0006625, Lj3g0014532, Lj3g0016238, Lj3g0019233, Lj3g0024651, Lj4g0006016, Lj4g0009958, Lj4g0014340, Lj4g0019665, Lj4g0022318, Lj4g0025189, Lj5g0002484, Lj5g0007773, Lj5g0009230, Lj5g0015809, Lj5g0018496, Lj5g0021356, Lj6g0000035, Lj6g0002522, Lj6g0008109,
Lj6g0010334, Lj6g0010798, Lj6g0011753, Lj6g0026286, Lj6g0026759, LjContig00081g0010953, LjContig00081g0026781, LjContig00312_ERROPOS870357g0014070

B3 transcription factor superfamily (65):
Lj5g0024307, Lj5g0011906, Lj6g0011381, Lj1g0018419, Lj6g0000820, Lj1g0008452, Lj5g0027331, Lj1g0018979, Lj1g0004384, Lj6g0022283, Lj4g0014904, Lj5g0013790, Lj3g0006952, Lj4g0007022, Lj1g0014902, Lj1g0017884, Lj5g0016721, Lj3g0012481, Lj3g0024486, Lj5g0006227, Lj6g0000203, Lj6g0019386, Lj4g0020050, Lj1g0022581, Lj6g0020116,
Lj5g0026835, Lj3g0017919, Lj2g0026085, Lj4g0023958, LjContig00049g0019850, Lj1g0011326, LjContig00141g0019192, Lj4g0026222, Lj5g0012436, Lj6g0015270, Lj1g0020945, Lj3g0024939, Lj1g0018828, Lj4g0019963, Lj2g0013747, LjContig00141g0023563, LjContig00564g0018550, Lj3g0002495, Lj6g0008648, Lj6g0004027, Lj6g0003275, Lj2g0014886, Lj6g0011540, Lj2g0002226, Lj1g0007340,
Lj5g0023689, Lj1g0000886, Lj3g0028075, Lj4g0017877, Lj3g0023515, Lj1g0023381, Lj4g0017849, Lj5g0002472, Lj1g0006917, LjContig00141g0014835, Lj3g0017442, Lj3g0017275, Lj3g0006030, Lj4g0018984, Lj3g0011353

GRF-GIF transcription factor complex (13):
Lj1g0006751, Lj1g0010685, Lj1g0018088, Lj1g0022211, Lj2g0022908, Lj3g0001039, Lj3g0004283, Lj3g0005361, Lj3g0012631, Lj4g0008680, Lj5g0004761, Lj5g0013108, Lj6g0017209

Repression (36):
Lj1g0022487, Lj1g0000004, Lj6g0019077, Lj5g0008364, Lj5g0025520, Lj3g0002424, Lj4g0026500, Lj4g0001690, Lj4g0012168, Lj6g0011843, Lj2g0027738, Lj3g0018796, Lj3g0023683, Lj3g0024128, Lj1g0005719, Lj1g0001170, Lj1g0007173, Lj3g0014267, Lj2g0014917, Lj2g0017641, Lj1g0007563, Lj1g0023565, Lj2g0016045, Lj1g0024089, Lj6g0026610,
Lj4g0008004, Lj6g0004372, Lj3g0025864, Lj4g0026849, Lj4g0001149, Lj4g0021035, Lj1g0012311, LjContig00238g0002815, Lj5g0016914, Lj5g0011137, Lj2g0010509

Co-activator (14):
Lj3g0002391, Lj6g0002186, Lj6g0004648, Lj1g0024649, Lj1g0024767, Lj4g0015179, Lj1g0003313, Lj3g0006084, Lj1g0013510, Lj6g0016097, Lj4g0028026, Lj4g0005343, Lj2g0014987, Lj4g0007650

Co-activator (4):
Lj1g0006055, Lj1g0012003, Lj1g0012362, Lj4g0003743

Co-regulator (2):
Lj1g0004893, LjContig00272g0006957

NIN-like transcription factor superfamily (15):
LjContig00081g0005881, Lj1g0020695, Lj1g0012358, Lj5g0025579, Lj4g0012567, Lj1g0003433, Lj3g0001699, Lj3g0004718, Lj2g0007675, Lj2g0024646, Lj1g0009135, Lj1g0018954, Lj1g0007070, Lj1g0026717, Lj1g0016444

AP2/ERF transcription factor superfamily (152):
Lj1g0000991, Lj1g0002981, Lj1g0004830, Lj1g0005254, Lj1g0005547, Lj1g0006098, Lj1g0006242, Lj1g0007199, Lj1g0009508, Lj1g0010564, Lj1g0013933, Lj1g0014649, Lj1g0016537, Lj1g0016709, Lj1g0017543, Lj1g0017792, Lj1g0018283, Lj1g0018891, Lj1g0019270, Lj1g0019882, Lj1g0020111, Lj1g0020350, Lj1g0020423, Lj1g0020772, Lj1g0021142,
Lj1g0021174, Lj1g0022965, Lj1g0023010, Lj1g0023655, Lj1g0025601, Lj1g0026356, Lj1g0027460, Lj1g0028067, Lj2g0001036, Lj2g0001461, Lj2g0001611, Lj2g0007811, Lj2g0010847, Lj2g0011678, Lj2g0013467, Lj2g0014775, Lj2g0014886, Lj2g0017428, Lj2g0018149, Lj2g0022793, Lj2g0022858, Lj2g0022902, Lj2g0023594, Lj2g0025858, Lj2g0027150,
Lj2g0027162, Lj3g0001330, Lj3g0003045, Lj3g0003736, Lj3g0004020, Lj3g0004107, Lj3g0005142, Lj3g0006037, Lj3g0006458, Lj3g0006601, Lj3g0006838, Lj3g0006981, Lj3g0007131, Lj3g0007424, Lj3g0007686, Lj3g0009796, Lj3g0012194, Lj3g0013416, Lj3g0013631, Lj3g0013758, Lj3g0016040, Lj3g0016197, Lj3g0016681, Lj3g0016971, Lj3g0017213,
Lj3g0017388, Lj3g0017628, Lj3g0018087, Lj3g0018434, Lj3g0018499, Lj3g0026109, Lj3g0028125, Lj4g0001839, Lj4g0001951, Lj4g0002688, Lj4g0002903, Lj4g0003208, Lj4g0003288, Lj4g0004591, Lj4g0004601, Lj4g0005067, Lj4g0007275, Lj4g0009336, Lj4g0009938, Lj4g0014427, Lj4g0014754, Lj4g0016019, Lj4g0017761, Lj4g0018450, Lj4g0018762,
Lj4g0019815, Lj4g0021122, Lj4g0022438, Lj4g0024227, Lj4g0025686, Lj4g0028148, Lj5g0002694, Lj5g0005125, Lj5g0008412, Lj5g0011438, Lj5g0011906, Lj5g0012652, Lj5g0012696, Lj5g0014040, Lj5g0014862, Lj5g0016396, Lj5g0016721, Lj5g0017426, Lj5g0018316, Lj5g0018780, Lj5g0019462, Lj5g0022036, Lj5g0022159, Lj5g0022230, Lj5g0024451,
Lj5g0028098, Lj6g0000757, Lj6g0002421, Lj6g0002594, Lj6g0005417, Lj6g0010489, Lj6g0010495, Lj6g0011241, Lj6g0013599, Lj6g0014851, Lj6g0015832, Lj6g0020797, Lj6g0027390, LjContig00029g0028220, LjContig00051g0016410, LjContig00141g0000331, LjContig00141g0002306, LjContig00222g0001778, LjContig00222g0017687, LjContig00222g0020539, LjContig00238g0004785, LjContig00238g0027130, LjContig00272g0021620, LjContig00312_ERROPOS870357g0025706, LjContig00312_ERROPOS870357g0027833,
LjContig00357g0009568, LjContig00357g0014467

AHL transcription factor superfamily (34):
Lj1g0000220, Lj1g0005724, Lj1g0009866, Lj1g0017033, Lj1g0018819, Lj1g0020846, Lj2g0015329, Lj2g0016341, Lj2g0016499, Lj2g0016707, Lj2g0024521, Lj3g0010251, Lj3g0011650, Lj3g0015642, Lj3g0019634, Lj3g0023128, Lj3g0023206, Lj4g0002481, Lj4g0003254, Lj4g0004342, Lj4g0005438, Lj5g0008230, Lj5g0010553, Lj5g0017772, Lj5g0026878,
Lj5g0027010, Lj6g0000883, Lj6g0002771, Lj6g0017012, LjContig00141g0014021, LjContig00310g0022124, LjContig00312_ERROPOS870357g0002920, LjContig00408g0000570, LjContig00536g0001224

Transcription factor (6):
Lj1g0027837, Lj2g0010550, Lj4g0026624, Lj5g0003410, Lj5g0003828, LjContig00408g0005420

MapMan bin: RNA biosynthesis > transcriptional regulation
Identifier: 15.5
Parent bin: RNA biosynthesis
Child terms with annotated genes: RNA biosynthesis > transcriptional regulation > C2C2 transcription factor superfamily (93); RNA biosynthesis > transcriptional regulation > transcription factor (E2F) (6); RNA biosynthesis > transcriptional regulation > transcription factor (EIL) (8); RNA biosynthesis > transcriptional regulation > transcription factor (GRAS) (58); RNA biosynthesis > transcriptional regulation > transcription factor (HSF) (22); RNA biosynthesis > transcriptional regulation > transcription factor (MADS/AGL) (92); RNA biosynthesis > transcriptional regulation > transcription factor (C2H2-ZF) (116); RNA biosynthesis > transcriptional regulation > transcription factor (C3H-ZF) (39); RNA biosynthesis > transcriptional regulation > transcription factor (NAC) (85); RNA biosynthesis > transcriptional regulation > transcription factor (SBP) (20); RNA biosynthesis > transcriptional regulation > transcription factor (TCP) (26); RNA biosynthesis > transcriptional regulation > MYB  transcription factor superfamily (233); RNA biosynthesis > transcriptional regulation > transcription factor (Trihelix) (24); RNA biosynthesis > transcriptional regulation > transcription factor (TUB) (11); RNA biosynthesis > transcriptional regulation > WRKY transcription factor activity (98); RNA biosynthesis > transcriptional regulation > transcription factor (ARR-B) (19); RNA biosynthesis > transcriptional regulation > transcription factor (AS2/LOB) (52); RNA biosynthesis > transcriptional regulation > transcription factor (ARID) (5); RNA biosynthesis > transcriptional regulation > transcription factor (CAMTA) (8); RNA biosynthesis > transcriptional regulation > transcription factor (ELF3) (2); RNA biosynthesis > transcriptional regulation > transcription factor (GeBP) (7); RNA biosynthesis > transcriptional regulation > transcription factor (PHD) (8); RNA biosynthesis > transcriptional regulation > Homeobox  transcription factor superfamily (129); RNA biosynthesis > transcriptional regulation > transcription factor (bHLH) (181); RNA biosynthesis > transcriptional regulation > transcription factor (S1Fa) (2); RNA biosynthesis > transcriptional regulation > transcription factor (BBR/BPC) (4); RNA biosynthesis > transcriptional regulation > transcription factor (BSD) (7); RNA biosynthesis > transcriptional regulation > transcription factor (VOZ) (2); RNA biosynthesis > transcriptional regulation > transcription factor (OFP) (22); RNA biosynthesis > transcriptional regulation > phosphatase-type transcription factor (DBP) (7); RNA biosynthesis > transcriptional regulation > transcription factor (BZR) (5); RNA biosynthesis > transcriptional regulation > transcription factor (LFY) (1); RNA biosynthesis > transcriptional regulation > transcription factor (LIM) (7); RNA biosynthesis > transcriptional regulation > bZIP  transcription factor superfamily (80); RNA biosynthesis > transcriptional regulation > transcription factor (HRT) (1); RNA biosynthesis > transcriptional regulation > transcription factor (PLATZ) (16); RNA biosynthesis > transcriptional regulation > transcription factor (ULT) (4); RNA biosynthesis > transcriptional regulation > transcription factor (TIFY) (12); RNA biosynthesis > transcriptional regulation > transcription factor (FRS/FRF) (97); RNA biosynthesis > transcriptional regulation > transcription factor (SRS) (9); RNA biosynthesis > transcriptional regulation > transcription factor (SAP) (1); RNA biosynthesis > transcriptional regulation > transcription factor (HUA2) (3); RNA biosynthesis > transcriptional regulation > transcription factor (DPB3) (2); RNA biosynthesis > transcriptional regulation > NF-Y transcription factor complex (33); RNA biosynthesis > transcriptional regulation > B3  transcription factor superfamily (65); RNA biosynthesis > transcriptional regulation > GRF-GIF transcription factor complex (13); RNA biosynthesis > transcriptional regulation > transcriptional repression (36); RNA biosynthesis > transcriptional regulation > transcriptional co-activator (BET/GTE) (14); RNA biosynthesis > transcriptional regulation > transcriptional co-activator (P15) (4); RNA biosynthesis > transcriptional regulation > transcriptional co-regulator (Pirin) (2); RNA biosynthesis > transcriptional regulation > NIN-like  transcription factor superfamily (15); RNA biosynthesis > transcriptional regulation > AP2/ERF  transcription factor superfamily (152); RNA biosynthesis > transcriptional regulation > AHL transcription factor superfamily (34); RNA biosynthesis > transcriptional regulation > transcription factor (TCX/CPP) (6)
